Organism: Leptospira biflexa strain Patoc 1 Ames, genome GCF_000017605.1 (Spirochaetota); 21 of 21 orthologous groups of one pathway present.

- RpsA, Ribosomal protein S1 (COG0539): LBF_RS04140 (WP_012387853.1, 385 aa), LBF_RS12795 (WP_012389534.1, 566 aa)
- RpsB, Ribosomal protein S2 (COG0052): LBF_RS12905 (WP_012389556.1, 300 aa)
- RpsC, Ribosomal protein S3 (COG0092): LBF_RS09680 (WP_012388935.1, 225 aa)
- RpsD, Ribosomal protein S4 or related protein (COG0522): LBF_RS09590 (WP_012388921.1, 210 aa)
- RpsE, Ribosomal protein S5 (COG0098): LBF_RS09630 (WP_002983215.1, 168 aa)
- RpsF, Ribosomal protein S6 (COG0360): LBF_RS10380 (WP_012389072.1, 91 aa)
- RpsG, Ribosomal protein S7 (COG0049): LBF_RS09730 (WP_012388943.1, 157 aa)
- RpsH, Ribosomal protein S8 (COG0096): LBF_RS09645 (WP_002973604.1, 132 aa)
- RpsI, Ribosomal protein S9 (COG0103): LBF_RS06815 (WP_012388378.1, 131 aa)
- RpsJ, Ribosomal protein S10 (COG0051): LBF_RS09715 (WP_002974412.1, 102 aa)
- RpsK, Ribosomal protein S11 (COG0100): LBF_RS09595 (WP_012388922.1, 137 aa)
- RpsL, Ribosomal protein S12 (COG0048): LBF_RS09735 (WP_004783543.1, 124 aa)
- RpsM, Ribosomal protein S13 (COG0099): LBF_RS09600 (WP_012388923.1, 125 aa)
- RpsN, Ribosomal protein S14 (COG0199): LBF_RS18905 (WP_012476296.1, 61 aa)
- RpsO, Ribosomal protein S15P/S13E (COG0184): LBF_RS07525 (WP_012388514.1, 88 aa)
- RpsP, Ribosomal protein S16 (COG0228): LBF_RS08205 (WP_015675939.1, 85 aa)
- RpsQ, Ribosomal protein S17 (COG0186): LBF_RS09665 (WP_012388932.1, 89 aa)
- RpsR, Ribosomal protein S18 (COG0238): LBF_RS10370 (WP_012389070.1, 94 aa)
- RpsS, Ribosomal protein S19 (COG0185): LBF_RS09690 (WP_002974021.1, 92 aa)
- RpsT, Ribosomal protein S20 (COG0268): LBF_RS02530 (WP_012387540.1, 91 aa)
- RpsU, Ribosomal protein S21 (COG0828): LBF_RS07715 (WP_012388550.1, 72 aa)

Pathway or system: Ribosome 30S subunit.
